TCA cycle in Wenzhouxiangella marina KCTC 42284

Genome GCF_001187785.1 (Gammaproteobacteria); 12 of 16 orthologous groups present.

- GltA, Citrate synthase (COG0372; EC 2.3.3.16): WM2015_RS01330 (WP_049724342.1, 429 aa), WM2015_RS08955 (WP_049725716.1, 373 aa)
  oxaloacetate + acetyl-CoA + H2O = citrate + CoA + H(+)
- AcnA, Aconitase A (COG1048; EC 4.2.1.3): WM2015_RS05600 (WP_049725126.1, 866 aa), WM2015_RS07120 (WP_049725395.1, 922 aa)
  citrate = D-threo-isocitrate
- AcnB, Aconitase B (COG1049; EC 4.2.1.3): WM2015_RS05710 (WP_049725148.1, 930 aa)
  citrate = D-threo-isocitrate
- Icd, Isocitrate dehydrogenase (COG0538; EC 1.1.1.42): WM2015_RS09010 (WP_049725726.1, 417 aa)
  D-threo-isocitrate + NADP(+) = 2-oxoglutarate + CO2 + NADPH
- LeuB, Isocitrate dehydrogenase (COG0473; EC 1.1.1.42): WM2015_RS01315 (WP_082169813.1, 498 aa), WM2015_RS10260 (WP_049725960.1, 335 aa)
  D-threo-isocitrate + NADP(+) = 2-oxoglutarate + CO2 + NADPH
- SucA, 2-oxoglutarate dehydrogenase complex, dehydrogenase (E1) component (COG0567; EC 1.2.4.2): WM2015_RS07760 (WP_049725505.1, 930 aa)
  N(6)-[(R)-lipoyl]-L-lysyl-[protein] + 2-oxoglutarate + H(+) = N(6)-[(R)-S(8)-succinyldihydrolipoyl]-L-lysyl-[protein] + CO2
- SucD, Succinyl-CoA synthetase, alpha subunit (COG0074; EC 6.2.1.5): WM2015_RS09970 (WP_049725905.1, 290 aa)
  succinate + ATP + CoA = succinyl-CoA + ADP + phosphate
- SucC, Succinyl-CoA synthetase, beta subunit (COG0045; EC 6.2.1.5): WM2015_RS09975 (WP_049725906.1, 387 aa)
  succinate + ATP + CoA = succinyl-CoA + ADP + phosphate
- SdhA, Succinate dehydrogenase, flavoprotein subunit (COG1053; EC 1.3.5.1): WM2015_RS09200 (WP_049725761.1, 595 aa)
  a quinone + succinate = fumarate + a quinol
- SdhB/FrdB, Succinate dehydrogenase, Fe-S protein subunit (COG0479; EC 1.3.5.1): WM2015_RS09195 (WP_049725760.1, 260 aa)
  a quinone + succinate = fumarate + a quinol
- FumC, Fumarase hydratase, class II (COG0114; EC 4.2.1.2): WM2015_RS07250 (WP_049725415.1, 458 aa)
  (S)-malate = fumarate + H2O
- Mdh, Malate dehydrogenase (COG0039; EC 1.1.1.37): WM2015_RS10010 (WP_049725912.1, 327 aa)
  (S)-malate + NAD(+) = oxaloacetate + NADH + H(+)
Not found in this genome: IcdM (COG2838), TtdA (COG1951), FumA (COG1838), AllD (COG2055)
